A KEGG organism pathway
Organism: Corynebacterium hindlerae (Prokaryotes > Bacteria > Actinomycetota > Corynebacterium)
The steps and any description are KEGG's general ones. This genome's genes are matched to them by orthology.

## Reactions
- UDP-N-acetyl-alpha-D-glucosamine => UDP-N-acetyl-3-(1-carboxyvinyl)-D-glucosamine. Phosphoenolpyruvate + UDP-N-acetyl-alpha-D-glucosamine <=> UDP-N-acetyl-3-(1-carboxyvinyl)-D-glucosamine + Orthophosphate (R00660, EC 2.5.1.7). Catalysed by UDP-N-acetylglucosamine 1-carboxyvinyltransferase: murA (J5O04_11705).
- UDP-N-acetyl-3-(1-carboxyvinyl)-D-glucosamine => UDP-N-acetylmuramate. UDP-N-acetylmuramate + NAD+ <=> UDP-N-acetyl-3-(1-carboxyvinyl)-D-glucosamine + NADH + H+ (R03191, EC 1.3.1.98). Catalysed by UDP-N-acetylmuramate dehydrogenase: J5O04_03020.
- UDP-N-acetylmuramate => UDP-N-acetylmuramoyl-L-alanine. ATP + UDP-N-acetylmuramate + L-Alanine <=> ADP + Orthophosphate + UDP-N-acetylmuramoyl-L-alanine (R03193, EC 6.3.2.8). Catalysed by UDP-N-acetylmuramate--alanine ligase: J5O04_09745.
- UDP-N-acetylmuramoyl-L-alanine => UDP-N-acetylmuramoyl-L-alanyl-D-glutamate. ATP + UDP-N-acetylmuramoyl-L-alanine + D-Glutamate <=> ADP + Orthophosphate + UDP-N-acetylmuramoyl-L-alanyl-D-glutamate (R02783, EC 6.3.2.9). Catalysed by UDP-N-acetylmuramoylalanine--D-glutamate ligase: J5O04_09760.
- UDP-N-acetylmuramoyl-L-alanyl-gamma-D-glutamyl-L-lysine + D-Alanyl-D-alanine => UDPMurNAc(oyl-L-Ala-D-gamma-Glu-L-Lys-D-Ala-D-Ala). ATP + UDP-N-acetylmuramoyl-L-alanyl-gamma-D-glutamyl-L-lysine + D-Alanyl-D-alanine <=> ADP + Orthophosphate + UDPMurNAc(oyl-L-Ala-D-gamma-Glu-L-Lys-D-Ala-D-Ala) (R04573, EC 6.3.2.10). Catalysed by UDP-N-acetylmuramoyl-tripeptide--D-alanyl-D-alanine ligase: J5O04_09770.
- UDPMurNAc(oyl-L-Ala-D-gamma-Glu-L-Lys-D-Ala-D-Ala) + di-trans,poly-cis-Undecaprenyl phosphate => MurAc(oyl-L-Ala-D-gamma-Glu-L-Lys-D-Ala-D-Ala)-diphospho-undecaprenol. UDPMurNAc(oyl-L-Ala-D-gamma-Glu-L-Lys-D-Ala-D-Ala) + di-trans,poly-cis-Undecaprenyl phosphate <=> UMP + MurAc(oyl-L-Ala-D-gamma-Glu-L-Lys-D-Ala-D-Ala)-diphospho-undecaprenol (R05629, EC 2.7.8.13). Catalysed by phospho-N-acetylmuramoyl-pentapeptide-transferase: J5O04_09765.
- MurAc(oyl-L-Ala-D-gamma-Glu-L-Lys-D-Ala-D-Ala)-diphospho-undecaprenol => Undecaprenyl-diphospho-N-acetylmuramoyl-(N-acetylglucosamine)-L-alanyl-gamma-D-glutamyl-L-lysyl-D-alanyl-D-alanine. MurAc(oyl-L-Ala-D-gamma-Glu-L-Lys-D-Ala-D-Ala)-diphospho-undecaprenol + UDP-N-acetyl-alpha-D-glucosamine <=> Undecaprenyl-diphospho-N-acetylmuramoyl-(N-acetylglucosamine)-L-alanyl-gamma-D-glutamyl-L-lysyl-D-alanyl-D-alanine + UDP (R05662, EC 2.4.1.227). Catalysed by UDP-N-acetylglucosamine--N-acetylmuramyl-(pentapeptide) pyrophosphoryl-undecaprenol N-acetylglucosamine transferase: murG (J5O04_09750).
- Undecaprenyl-diphospho-N-acetylmuramoyl-(N-acetylglucosamine)-L-alanyl-gamma-D-glutamyl-L-lysyl-D-alanyl-D-alanine => Undecaprenyl-diphospho-N-acetylmuramoyl-(N-acetylglucosamine)-L-alanyl-D-isoglutaminyl-L-lysyl-D-alanyl-D-alanine. ATP + Undecaprenyl-diphospho-N-acetylmuramoyl-(N-acetylglucosamine)-L-alanyl-gamma-D-glutamyl-L-lysyl-D-alanyl-D-alanine + Ammonia <=> ADP + Orthophosphate + Undecaprenyl-diphospho-N-acetylmuramoyl-(N-acetylglucosamine)-L-alanyl-D-isoglutaminyl-L-lysyl-D-alanyl-D-alanine (R05030, EC 6.3.5.13). Catalysed by lipid II isoglutaminyl synthase (glutamine-hydrolysing): J5O04_02540; lipid II isoglutaminyl synthase (glutamine-hydrolysing): J5O04_02545.
- UDP-N-acetylmuramoyl-L-alanyl-D-glutamate => UDP-N-acetylmuramoyl-L-alanyl-gamma-D-glutamyl-meso-2,6-diaminopimelate. ATP + UDP-N-acetylmuramoyl-L-alanyl-D-glutamate + meso-2,6-Diaminoheptanedioate <=> ADP + Orthophosphate + UDP-N-acetylmuramoyl-L-alanyl-gamma-D-glutamyl-meso-2,6-diaminopimelate (R02788, EC 6.3.2.13). Catalysed by UDP-N-acetylmuramoyl-L-alanyl-D-glutamate--2,6-diaminopimelate ligase: J5O04_09775.
- UDP-N-acetylmuramoyl-L-alanyl-gamma-D-glutamyl-meso-2,6-diaminopimelate + D-Alanyl-D-alanine => UDP-N-acetylmuramoyl-L-alanyl-D-glutamyl-6-carboxy-L-lysyl-D-alanyl-D-alanine. ATP + UDP-N-acetylmuramoyl-L-alanyl-gamma-D-glutamyl-meso-2,6-diaminopimelate + D-Alanyl-D-alanine <=> ADP + Orthophosphate + UDP-N-acetylmuramoyl-L-alanyl-D-glutamyl-6-carboxy-L-lysyl-D-alanyl-D-alanine (R04617, EC 6.3.2.10). Catalysed by UDP-N-acetylmuramoyl-tripeptide--D-alanyl-D-alanine ligase: J5O04_09770.
- UDP-N-acetylmuramoyl-L-alanyl-D-glutamyl-6-carboxy-L-lysyl-D-alanyl-D-alanine + di-trans,poly-cis-Undecaprenyl phosphate => Undecaprenyl-diphospho-N-acetylmuramoyl-L-alanyl-D-glutamyl-meso-2,6-diaminopimeloyl-D-alanyl-D-alanine. UDP-N-acetylmuramoyl-L-alanyl-D-glutamyl-6-carboxy-L-lysyl-D-alanyl-D-alanine + di-trans,poly-cis-Undecaprenyl phosphate <=> UMP + Undecaprenyl-diphospho-N-acetylmuramoyl-L-alanyl-D-glutamyl-meso-2,6-diaminopimeloyl-D-alanyl-D-alanine (R05630, EC 2.7.8.13). Catalysed by phospho-N-acetylmuramoyl-pentapeptide-transferase: J5O04_09765.
- Undecaprenyl-diphospho-N-acetylmuramoyl-L-alanyl-D-glutamyl-meso-2,6-diaminopimeloyl-D-alanyl-D-alanine => Undecaprenyl-diphospho-N-acetylmuramoyl-(N-acetylglucosamine)-L-alanyl-D-glutamyl-meso-2,6-diaminopimeloyl-D-alanyl-D-alanine. Undecaprenyl-diphospho-N-acetylmuramoyl-L-alanyl-D-glutamyl-meso-2,6-diaminopimeloyl-D-alanyl-D-alanine + UDP-N-acetyl-alpha-D-glucosamine <=> Undecaprenyl-diphospho-N-acetylmuramoyl-(N-acetylglucosamine)-L-alanyl-D-glutamyl-meso-2,6-diaminopimeloyl-D-alanyl-D-alanine + UDP (R05032, EC 2.4.1.227). Catalysed by UDP-N-acetylglucosamine--N-acetylmuramyl-(pentapeptide) pyrophosphoryl-undecaprenol N-acetylglucosamine transferase: murG.
- UDP-N-acetyl-3-(1-carboxyvinyl)-D-glucosamine => UDP-N-acetylmuramate. UDP-N-acetylmuramate + NADP+ <=> UDP-N-acetyl-3-(1-carboxyvinyl)-D-glucosamine + NADPH + H+ (R03192, EC 1.3.1.98). Catalysed by UDP-N-acetylmuramate dehydrogenase: J5O04_03020.
- D-Alanine <=> D-Alanyl-D-alanine. ATP + 2 D-Alanine <=> ADP + Orthophosphate + D-Alanyl-D-alanine (R01150, EC 6.3.2.4). Catalysed by D-alanine-D-alanine ligase: J5O04_08955.
- trans,trans-Farnesyl diphosphate => di-trans,poly-cis-Undecaprenyl diphosphate. trans,trans-Farnesyl diphosphate + 8 Isopentenyl diphosphate <=> di-trans,poly-cis-Undecaprenyl diphosphate + 8 Diphosphate (R06447, EC 2.5.1.31). Catalysed by undecaprenyl diphosphate synthase: J5O04_10270.
- di-trans,poly-cis-Undecaprenyl diphosphate => di-trans,poly-cis-Undecaprenyl phosphate. di-trans,poly-cis-Undecaprenyl diphosphate + H2O <=> di-trans,poly-cis-Undecaprenyl phosphate + Orthophosphate (R05627, EC 3.6.1.27). Catalysed by undecaprenyl-diphosphatase: J5O04_08135.

## Other genes on the map
- J5O04_01245: FtsW/RodA/SpoVE family cell cycle protein [K03588; EC 2.4.99.28]
- J5O04_09755: cell division protein FtsW [K03588; EC 2.4.99.28]
- J5O04_09780: penicillin-binding protein 2 [K03587; EC 3.4.16.4]
- J5O04_01250: penicillin-binding protein 2 [K05364]
- dacB (J5O04_12230): D-alanyl-D-alanine carboxypeptidase/D-alanyl-D-alanine-endopeptidase [K07259; EC 3.4.16.4, 3.4.21.-]

The pathway described above: Peptidoglycan biosynthesis - Corynebacterium hindlerae
KEGG pathway chin00550
Class: Metabolism > Glycan biosynthesis and metabolism

Peptidoglycan is a macromolecule made of long aminosugar strands cross-linked by short peptides. It forms the cell wall in bacteria surrounding the cytoplasmic membrane. The glycan strands are typically comprised of repeating N-acetylglucosamine (GlcNAc) and N-acetylmuramic acid (MurNAc) disaccharides. Each MurNAc is linked to a peptide of three to five amino acid residues. Disaccharide subunits are first assembled on the cytoplasmic side of the bacterial membrane on a polyisoprenoid anchor (lipid I and II). Polymerization of disaccharide subunits by transglycosylases and cross-linking of glycan strands by transpeptidases occur on the other side of the membrane. Bacterial cell wall biosynthesis inhibitors form a major class of antibiotics.
